Lipopolysaccharide biosynthesis in Microbulbifer aggregans
Subsystem of 1769779.3 (emmamglass/ProbioticsAndWomensHealth), a genome-scale metabolic model of Microbulbifer aggregans. It holds 17 reactions and 20 genes.
The model file names no subsystems; reactions are grouped by the subsystem or pathway that their identifiers have in BiGG, VMH, KEGG or MetaCyc, so a group may be only a fragment of its pathway.
Identifiers like micc:AUP74_03384 are KEGG genes, often of other species, which seem to stand in for this genome's matching genes.

1. sedoheptulose 7-phosphate isomerase, EC 5.3.1.28
   Sedoheptulose7-phosphate ⇌ D-Glycero-D-manno-heptose7-phosphate  (cytosol)
   Genes: micc:AUP74_03384

2. D-glycero-alpha-D-manno-heptose 7-phosphate aldose-ketose-isomerase, EC 5.3.1.28
   Sedoheptulose7-phosphate ⇌ (5R)-5-[(1R)-1-hydroxy-2-(phosphonatooxy)ethyl]-alpha-D-lyxopyranose  (cytosol)
   Genes: micc:AUP74_03384

3. 2-Dehydro-3-deoxy-D-octonate-8-phosphate, EC 2.5.1.55, 4.1.2.16
   H2O + Phosphoenolpyruvate + D-Arabinose5-phosphate → Phosphate + 3-Deoxy-D-manno-octulosonate8-phosphate  (cytosol)
   Genes: micc:AUP74_02033

4. 3-Deoxy-Manno-Octulosonate-8-Phosphatase, EC 3.1.3.45
   3-Deoxy-D-manno-octulosonate8-phosphate + H2O → Phosphate + KDO  (cytosol)
   Genes: micc:AUP74_03409

5. CTP:3-deoxy-D-manno-octulosonate cytidylyltransferase, EC 2.7.7.38
   CTP + KDO → CMP-KDO + PPi + H+  (cytosol)
   Genes: micc:AUP74_02462

6. Cmp-3-Deoxy-D-Manno-Oct-2-Ulosonate:(Kdo)-Lipid Iva 3-Deoxy-D-Manno-Oct-2-Ulosonate Transferase, EC 2.4.99.13
   KDO-lipid IV(A) + CMP-KDO ⇌ kdo2-lipid iva + CMP + H+  (cytosol)
   Genes: micc:AUP74_00442

7. LAUROYLACYLTRAN-RXN, EC 2.3.1.-, 2.3.1.241
   kdo2-lipid iva + Dodecanoyl-ACP ⇌ Lauroyl-KDO2-lipid IV(A) + ACP  (cytosol)
   Genes: micc:AUP74_00147 or micc:AUP74_00918

8. Endotoxin Synthesis (myristoyl transferase), EC 2.3.1.-
   kdo2-lipid a + ACP ⇌ Lauroyl-KDO2-lipid IV(A) + Myristoyl-ACP  (cytosol)
   Genes: btrh:F543_17070

9. (R)-3-Hydroxytetradecanoly-[Acyl-Carrier-Protein]:Udp-N-Acetyl-Glucosamine 3-O-(3-Hydroxytetradecanoyl)Transferase, EC 2.3.1.129
   UDP-N-acetylglucosamine + H+ + HMA ⇌ UDP-3-O-(beta-hydroxymyristoyl)-N-acetylglucosamine + ACP  (cytosol)
   Genes: micc:AUP74_03141

10. LpxC deacetylase, EC 3.5.1.108
   UDP-3-O-(beta-hydroxymyristoyl)-N-acetylglucosamine + H2O ⇌ UDP-3-O-(beta-hydroxymyristoyl)-D-glucosamine + Acetate  (cytosol)
   Genes: micc:AUP74_03365

11. (3R)-3-Hydroxymyristoyl-[Acyl-Carrier Protein]:Udp-3-O-[(3R)-3-Hydroxymyristoyl]-Alpha-D-Glucosamine N-Acetyltransferase, EC 2.3.1.191
   UDP-2,3-bis(3-hydroxytetradecanoyl)glucosamine + ACP ⇌ UDP-3-O-(beta-hydroxymyristoyl)-D-glucosamine + HMA  (cytosol)
   Genes: lgt:E4T54_06310 or micc:AUP74_03143

12. Cmp-3-Deoxy-D-Manno-Oct-2-Ulosonate:Lipid Iva 3-Deoxy-D-Manno-Oct-2-Ulosonate Transferase, EC 2.4.99.12
   CMP-KDO + Lipid IV(A) ⇌ KDO-lipid IV(A) + CMP + H+  (cytosol)
   Genes: micc:AUP74_00442

13. Udp-2,3-Diacylglucosamine Pyrophosphatase, EC 3.6.1.54
   UDP-2,3-bis(3-hydroxytetradecanoyl)glucosamine + H2O → Lipid X + 2 H+ + UMP  (cytosol)
   Genes: micc:AUP74_02334 or gme:Gmet_2776

14. Udp-2,3-Bis(3-Hydroxytetradecanoyl)Glucosamine:2,3-Bis-(3-Hydroxytetradecanoyl)-Alpha-D-Glucosaminyl-1-Phosphate 2,3-Bis(3-Hydroxytetradecanoyl)-Glucosaminyltransferase, EC 2.4.1.182
   UDP-2,3-bis(3-hydroxytetradecanoyl)glucosamine + Lipid X ⇌ Lipid A disaccharide + UDP  (cytosol)
   Genes: micc:AUP74_03140 or bacc:BRDCF_p905

15. Lipid-A 4'-Kinase, EC 2.7.1.130
   Lipid A disaccharide + ATP ⇌ Lipid IV(A) + ADP + H+  (cytosol)
   Genes: nst:Nstercoris_02039 or paeu:BN889_03330 or micc:AUP74_02461

16. D-Glycero-Alpha-D-Manno-Heptose 1,7-Bisphosphate 7-Phosphohydrolase, EC 3.1.3.83
   (5R)-5-[(1R)-1-hydroxy-2-(phosphonatooxy)ethyl]-1-O-phosphonato-alpha-D-lyxopyranose + H2O ⇌ 1-O-phosphonato-D-glycero-alpha-D-manno-heptopyranose + Phosphate  (cytosol)
   Genes: micc:AUP74_00915

17. D-Glycero-Beta-D-Manno-Heptose 1,7-Bisphosphate 7-Phosphohydrolase, EC 3.1.3.82
   D-Glycero-D-manno-heptose1-7-bisphosphate + H2O ⇌ D-Glycero-D-manno-heptose1-phosphate + Phosphate  (cytosol)
   Genes: micc:AUP74_00915

Genes: micc:AUP74_03409, micc:AUP74_00147, micc:AUP74_00918, micc:AUP74_03384, micc:AUP74_03365, nst:Nstercoris_02039, paeu:BN889_03330, micc:AUP74_02461, micc:AUP74_02033, micc:AUP74_02334, gme:Gmet_2776, micc:AUP74_03141, btrh:F543_17070, micc:AUP74_03140, bacc:BRDCF_p905, lgt:E4T54_06310, micc:AUP74_03143, micc:AUP74_02462, micc:AUP74_00442, micc:AUP74_00915